Galactose metabolism in Epibacterium ulvae

Class: Carbohydrate metabolism. Proteins placed by automatic annotation (unreviewed entries).

Member: UDP-glucose 4-epimerase (EC 5.1.3.2). Genes: SAMN04488118_11018 (A0A1G5R7G3)
  UDP-alpha-D-glucose = UDP-alpha-D-galactose [RHEA:22168]
